MapMan bin: Cytoskeleton organisation > actin and tubulin folding > CCT chaperonin folding complex > subunit theta (CCT8)
Species: Marchantia polymorpha
Database: MapMan bin assignment (MapMan store resource 538)
Identifier: 20.3.1.8
Parent bin: Cytoskeleton organisation > actin and tubulin folding > CCT chaperonin folding complex

Genes assigned to this bin (1):
- mapoly0052s0054
